ABC transporters - Buttiauxella sp. 3AFRM03
KEGG pathway buf02010
Organism: Buttiauxella sp. 3AFRM03 (Prokaryotes > Bacteria > Enterobacteria > Buttiauxella)
Genes are placed on KEGG's reference pathway by orthology. The organism may not use every step.
Class: Environmental Information Processing > Membrane transport

[Interactions and regulation (reference wiring, genes placed by orthology)]
Sulfate/Thiosulfate is linked to the complex of cysA + cysW + cysT + D8682_21880 [cysP] (relation type not given).
Orthophosphate is linked to the complex of pstB + pstA + pstC + pstS (relation type not given).
L-Lysine/L-Arginine/L-Ornithine is linked to the complex of argT/D8682_01985 [argT]/D8682_11680 [argT] + hisQ + hisM + hisP (relation type not given).
L-Glutamine is linked to the complex of glnQ + glnP + glnH (relation type not given).
Orthophosphoric monoester is linked to the complex of D8682_13660 [phnC] + phnE + phnD (relation type not given).
L-Histidine is linked to the complex of hisP + hisQ + hisM + hisJ (relation type not given).
Taurine is linked to the complex of D8682_12420 [tauB] + tauC + D8682_12425 [tauA] (relation type not given).
Alkanesulfonate is linked to the complex of D8682_07485 [ssuB] + ssuC + D8682_07470 [ssuA] (relation type not given).
L-Arginine is linked to the complex of artP + artQ + artM + D8682_07820 [artI] + D8682_07835 [artJ] (relation type not given).
L-Glutamate/L-Aspartate is linked to the complex of D8682_09135 [gltL] + D8682_09125 [gltJ] + gltK + D8682_09120 [gltI]/D8682_25765 [gltI] (relation type not given).
Spermidine/Putrescine is linked to the complex of potA + potB + potC + potD (relation type not given).
Thiamine is linked to the complex of thiQ + thiP + D8682_19235 [thiB] (relation type not given).
Fe3+ is linked to the complex of D8682_01945 [afuC]/D8682_06420 [afuC]/D8682_07290 [afuC] + D8682_01950 [afuB] group (D8682_01950 [afuB], D8682_06415 [afuB], D8682_07285 [afuB], D8682_07305 [afuB]) + D8682_01955 [afuA] group (D8682_01955 [afuA], D8682_06410 [afuA], D8682_07280 [afuA], D8682_07310 [afuA]) (relation type not given).
Molybdate is linked to the complex of modF + modC + D8682_08360 [modB] + D8682_08365 [modA] (relation type not given).
L-Cystine is linked to the complex of yecC + D8682_06085 [tcyB] + D8682_06095 [tcyA] (relation type not given).
L-Amino acid is linked to the complex of D8682_17610 [aapP] + D8682_17615 [aapM] + D8682_17620 [aapQ] + D8682_17625 [aapJ] (relation type not given).
Lipoprotein is linked to the complex of lolD + lolC/lolE (relation type not given).
Putrescine is linked to the complex of potI + potG + potF + potH (relation type not given).
Lipopolysaccharide is linked to the complex of D8682_17995 [lptB] + lptG + lptF (relation type not given).
Heme is linked to the complex of ccmA + ccmB + D8682_22275 [ccmC] (relation type not given).
Maltose/Maltodextrin is linked to the complex of ugpC/malK/D8682_03465 [msmX] + malG + malF + malE (relation type not given).
Betaine/Choline/L-Proline is linked to the complex of proV + proW + proX (relation type not given).
Betaine/Choline/L-Proline is linked to the complex of D8682_08075 [opuA] + osmW group (osmW, osmY, D8682_08070 [opuBD], D8682_08080 [opuBD]) + osmX/D8682_08085 [opuC] (relation type not given).
Galactose oligosaccharide/Cyclomaltodextrin/Maltodextrin is linked to ugpC/malK/D8682_03465 [msmX] (relation type not given).
L-Valine/L-Leucine/L-Isoleucine is linked to the complex of livF/D8682_24460 [livF] + D8682_16230 [livG]/D8682_24455 [livG] + livM + livH/D8682_24445 [livH] + livk/D8682_16200 [livK]/D8682_24440 [livK] (relation type not given).
Melibiose/Raffinose/Isomaltotriose is linked to ugpC/D8682_03465 [msmX] (relation type not given).
Mannitol/D-Sorbitol is linked to ugpC/malK/D8682_03465 [msmX] (relation type not given).
D-Methionine is linked to the complex of metN/D8682_10190 [metN] + metI/D8682_10195 [metI] + D8682_10185 [metQ]/D8682_10980 [metQ] (relation type not given).
Urea is linked to the complex of urtE/D8682_08290 [urtE] + urtD + urtC + urtB + urtA (relation type not given).
Sucrose/Maltose/alpha,alpha-Trehalose is linked to ugpC/D8682_03465 [msmX] (relation type not given).
Pectate/D-Galacturonate is linked to the complex of D8682_12985 [togA]/D8682_19940 [togA] + D8682_12980 [togN]/D8682_19945 [togN] + D8682_12975 [togM]/D8682_19950 [togM] + D8682_12995 [togB]/D8682_19935 [togB] (relation type not given).
Oligopeptide is linked to the complex of oppF + oppD + oppC + oppB + oppA/D8682_03420 [oppA]/D8682_07325 [oppA] (relation type not given).
Dipeptide/Heme/5-Aminolevulinate is linked to the complex of D8682_15885 [dppF] + D8682_15880 [dppD] + dppC + dppB + D8682_02480 [dppA]/D8682_02560 [dppA]/D8682_15865 [dppA] (relation type not given).
alpha,alpha-Trehalose/Maltose is linked to the complex of ugpC/malK + D8682_02180 [thuG] + D8682_02175 [thuF] + D8682_02170 [thuE] (relation type not given).
Glutathione is linked to the complex of gsiA + gsiD + gsiC + gsiB (relation type not given).
Cellobiose is linked to ugpC/D8682_03465 [msmX] (relation type not given).
alpha-1,5-L-Arabinobiose/alpha-1,5-L-Arabinotriose/alpha-1,5-L-Arabinotetraose is linked to ugpC/D8682_03465 [msmX] (relation type not given).
Chitobiose is linked to ugpC/D8682_03465 [msmX] (relation type not given).
Phospholipid is linked to the complex of mlaF + mlaE + mlaC + mlaD + mlaB (relation type not given).
Vitamin B12 is linked to the complex of btuD + btuC + btuF (relation type not given).
Coelichelin/Fe-enterobactin is linked to the complex of D8682_09780 [fepB] + D8682_09790 [fepD] + D8682_09800 [fepC] + D8682_09795 [fepG] (relation type not given).
Fe(III)hydroxamate is linked to the complex of fhuD + fhuB + fhuC (relation type not given).
D-Glucose/D-Mannose is linked to ugpC/D8682_03465 [msmX] (relation type not given).
Zinc cation is linked to the complex of znuC + znuB + znuA (relation type not given).
L-Arabinose is linked to the complex of D8682_05365 [araG] + araH + D8682_05370 [araF] (relation type not given).
Methyl beta-D-galactoside is linked to the complex of mglA + mglC + mglB (relation type not given).
D-Xylose is linked to the complex of D8682_16320 [xylG] + D8682_16325 [xylH] + D8682_16315 [xylF] (relation type not given).
AI-2/D-Ribose/D-Xylose is linked to the complex of rbsA/D8682_13795 [rbsA] + D8682_13800 [rbsC]/D8682_15455 [rbsC] + rbsB/D8682_13805 [rbsB] (relation type not given).
D-Galactofuranose is linked to the complex of D8682_12965 [ytfQ] + D8682_12960 [ytfR] + yjfF/D8682_12955 [ytfT] (relation type not given).
Cobalt ion is linked to the complex of D8682_20885 [cbiQ]/D8682_24270 [cbiQ] + cbiM/D8682_24260 [cbiM] + D8682_20890 [cbiO]/D8682_24275 [cbiO] + D8682_20880 [cbiN]/D8682_24265 [cbiN] (relation type not given).
Nickel is linked to the complex of D8682_20885 [cbiQ]/D8682_24270 [cbiQ] + cbiM/D8682_24260 [cbiM] + D8682_20890 [cbiO]/D8682_24275 [cbiO] (relation type not given).
D-Rhamnose is linked to the complex of D8682_16750 [rhaT] + D8682_16760 [rhaQ] + D8682_16755 [rhaP] + rhaS (relation type not given).
Erythritol is linked to the complex of D8682_02230 [eryE] + D8682_02225 [eryF] + D8682_02240 [eryG] (relation type not given).
AI-2 is linked to the complex of lsrA + D8682_18525 [lsrD] + lsrC + lsrB (relation type not given).
sn-Glycerol 3-phosphate is linked to the complex of D8682_16255 [ugpC] + ugpE + ugpA + ugpB (relation type not given).
myo-Inositol is linked to the complex of D8682_09160 [iatP] + D8682_09170 [ibpA] (relation type not given).

[Genes]
D8682_21880: sulfate ABC transporter substrate-binding protein [K02048]
D8682_15045: sulfate ABC transporter substrate-binding protein [K23163]
cysT (D8682_21885): sulfate/thiosulfate ABC transporter permease CysT [K02046]
cysW (D8682_21890): sulfate/thiosulfate ABC transporter permease CysW [K02047]
cysA (D8682_21895): sulfate/thiosulfate ABC transporter ATP-binding protein CysA [K02045; EC 7.3.2.3]
D8682_12425: taurine ABC transporter substrate-binding protein [K15551]
tauC (D8682_12415): taurine ABC transporter permease TauC [K15552]
D8682_12420: taurine ABC transporter ATP-binding subunit [K10831; EC 7.6.2.7]
D8682_07470: aliphatic sulfonate ABC transporter substrate-binding protein [K15553]
ssuC (D8682_07480): aliphatic sulfonate ABC transporter permease SsuC [K15554]
D8682_07485: aliphatic sulfonates ABC transporter ATP-binding protein [K15555; EC 7.6.2.14]
D8682_08365: molybdate ABC transporter substrate-binding protein [K02020]
D8682_08360: molybdate ABC transporter permease subunit [K02018]
modC (D8682_08355): molybdenum ABC transporter ATP-binding protein ModC [K02017; EC 7.3.2.5]
modF (D8682_22950): molybdate ABC transporter ATP-binding protein ModF [K05776]
D8682_01955: ABC transporter substrate-binding protein [K02012]
D8682_06410: extracellular solute-binding protein [K02012]
D8682_07280: ABC transporter substrate-binding protein [K02012]
D8682_07310: iron ABC transporter substrate-binding protein [K02012]
D8682_01950: iron ABC transporter permease [K02011]
D8682_06415: iron ABC transporter permease [K02011]
D8682_07285: iron ABC transporter permease [K02011]
D8682_07305: iron ABC transporter permease [K02011]
D8682_01945: ferric ABC transporter ATP-binding protein [K02010; EC 7.2.2.7]
D8682_06420: ATP-binding cassette domain-containing protein [K02010; EC 7.2.2.7]
D8682_07290: ABC transporter ATP-binding protein [K02010; EC 7.2.2.7]
D8682_19235: thiamine ABC transporter substrate binding subunit [K02064]
thiP (D8682_19230): thiamine/thiamine pyrophosphate ABC transporter permease ThiP [K02063]
thiQ (D8682_19225): thiamine ABC transporter ATP-binding protein ThiQ [K02062; EC 7.6.2.15]
potD (D8682_24525): spermidine/putrescine ABC transporter substrate-binding protein PotD [K11069]
potC (D8682_24530): spermidine/putrescine ABC transporter permease PotC [K11070]
potB (D8682_24535): spermidine/putrescine ABC transporter permease PotB [K11071]
potA (D8682_24540): spermidine/putrescine ABC transporter ATP-binding protein PotA [K11072; EC 7.6.2.11]
potF (D8682_07865): spermidine/putrescine ABC transporter substrate-binding protein PotF [K11073]
potI (D8682_07850): putrescine ABC transporter permease PotI [K11074]
potH (D8682_07855): putrescine ABC transporter permease PotH [K11075]
potG (D8682_07860): putrescine ABC transporter ATP-binding subunit PotG [K11076; EC 7.6.2.16]
proX (D8682_20610): proline/glycine betaine ABC transporter substrate-binding protein ProX [K02002]
proW (D8682_20615): proline/glycine betaine ABC transporter permease ProW [K02001]
proV (D8682_20620): proline/glycine betaine ABC transporter ATP-binding protein ProV [K02000; EC 7.6.2.9]
D8682_08085: ABC transporter substrate-binding protein [K05845]
osmX (D8682_26425): osmoprotectant ABC transporter substrate-binding protein OsmX [K05845]
D8682_08070: ABC transporter permease [K05846]
D8682_08080: ABC transporter permease [K05846]
osmW (D8682_26420): osmoprotectant ABC transporter permease OsmW [K05846]
osmY (D8682_26430): osmoprotectant ABC transporter permease OsmY [K05846]
D8682_08075: ABC transporter ATP-binding protein [K05847; EC 7.6.2.9]
malE (D8682_14065): maltose/maltodextrin ABC transporter substrate-binding protein MalE [K10108]
malF (D8682_14070): maltose ABC transporter permease MalF [K10109]
malG (D8682_14075): maltose ABC transporter permease MalG [K10110]
ugpC (D8682_02185): sn-glycerol-3-phosphate ABC transporter ATP-binding protein UgpC [K10111; EC 7.5.2.-]
malK (D8682_14060): maltose/maltodextrin ABC transporter ATP-binding protein MalK [K10111; EC 7.5.2.-]
ugpC (D8682_18455): sn-glycerol-3-phosphate ABC transporter ATP-binding protein UgpC [K10111; EC 7.5.2.-]
D8682_03465: ABC transporter ATP-binding protein [K10112; EC 7.5.2.-]
ugpC (D8682_05415): sn-glycerol-3-phosphate ABC transporter ATP-binding protein UgpC [K10112; EC 7.5.2.-]
ugpC (D8682_09520): sn-glycerol-3-phosphate ABC transporter ATP-binding protein UgpC [K10112; EC 7.5.2.-]
D8682_12995: carbohydrate ABC transporter substrate-binding protein [K10192]
D8682_19935: carbohydrate ABC transporter substrate-binding protein [K10192]
D8682_12975: sugar ABC transporter permease [K10193]
D8682_19950: sugar ABC transporter permease [K10193]
D8682_12980: carbohydrate ABC transporter permease [K10194]
D8682_19945: carbohydrate ABC transporter permease [K10194]
D8682_12985: ABC transporter ATP-binding protein [K10195]
D8682_19940: ABC transporter ATP-binding protein [K10195]
D8682_02170: ABC transporter substrate-binding protein [K10236]
D8682_02175: sugar ABC transporter permease [K10237]
D8682_02180: carbohydrate ABC transporter permease [K10238]
mlaC (D8682_18040): phospholipid-binding protein MlaC [K07323]
mlaD (D8682_18035): outer membrane lipid asymmetry maintenance protein MlaD [K02067]
mlaE (D8682_18030): lipid asymmetry maintenance ABC transporter permease subunit MlaE [K02066]
mlaB (D8682_18045): lipid asymmetry maintenance protein MlaB [K07122]
mlaF (D8682_18025): phospholipid ABC transporter ATP-binding protein MlaF [K02065]
D8682_13805: transcriptional regulator [K10439]
rbsB (D8682_15450): ribose ABC transporter substrate-binding protein RbsB [K10439]
D8682_13800: COG4158 family protein [K10440]
D8682_15455: ribose ABC transporter permease [K10440]
D8682_13795: sugar ABC transporter ATP-binding protein [K10441; EC 7.5.2.7]
rbsA (D8682_15460): ribose ABC transporter ATP-binding protein RbsA [K10441; EC 7.5.2.7]
D8682_15465: D-ribose pyranase [K06726; EC 5.4.99.62]
D8682_05370: arabinose ABC transporter substrate-binding protein [K10537]
araH (D8682_05360): L-arabinose ABC transporter permease AraH [K10538]
D8682_05365: L-arabinose ABC transporter ATP-binding protein AraG [K10539; EC 7.5.2.12]
D8682_12965: ABC transporter substrate-binding protein [K23508]
yjfF (D8682_12950): sugar ABC transporter permease YjfF [K23509]
D8682_12955: ABC transporter permease [K23509]
D8682_12960: sugar ABC transporter ATP-binding protein [K10820; EC 7.5.2.9]
mglB (D8682_23185): galactose/glucose ABC transporter substrate-binding protein MglB [K10540]
mglC (D8682_23195): galactose/methyl galactoside ABC transporter permease MglC [K10541]
mglA (D8682_23190): galactose/methyl galactoside ABC transporter ATP-binding protein MglA [K10542; EC 7.5.2.11]
D8682_16315: D-xylose ABC transporter substrate-binding protein [K10543]
D8682_16325: sugar ABC transporter permease [K10544]
D8682_16320: xylose ABC transporter ATP-binding protein [K10545; EC 7.5.2.10]
rhaS (D8682_16745): rhamnose ABC transporter substrate-binding protein [K10559]
D8682_16755: ABC transporter permease [K10560]
D8682_16760: ABC transporter permease [K10561]
D8682_16750: sugar ABC transporter ATP-binding protein [K10562; EC 7.5.2.-]
D8682_02240: D-ribose ABC transporter substrate-binding protein [K17202]
D8682_02225: ABC transporter permease [K17203]
D8682_02230: sugar ABC transporter ATP-binding protein [K17204]
D8682_09170: sugar ABC transporter substrate-binding protein [K17208]
D8682_09160: ABC transporter permease [K17209]
ugpB (D8682_16240): sn-glycerol-3-phosphate ABC transporter substrate-binding protein UgpB [K05813]
ugpA (D8682_16245): sn-glycerol-3-phosphate ABC transporter permease UgpA [K05814]
ugpE (D8682_16250): sn-glycerol-3-phosphate ABC transporter permease UgpE [K05815]
D8682_16255: sn-glycerol-3-phosphate import ATP-binding protein UgpC [K05816; EC 7.6.2.10]
pstS (D8682_15575): phosphate ABC transporter substrate-binding protein PstS [K02040]
pstC (D8682_15580): phosphate ABC transporter permease PstC [K02037]
pstA (D8682_15585): phosphate ABC transporter permease PstA [K02038]
pstB (D8682_15590): phosphate ABC transporter ATP-binding protein PstB [K02036; EC 7.3.2.1]
phnD (D8682_13665): phosphonate ABC transporter substrate-binding protein [K02044]
phnE (D8682_13670): phosphonate ABC transporter, permease protein PhnE [K02042]
D8682_13660: phosphonate ABC transporter ATP-binding protein [K02041; EC 7.3.2.2]
D8682_01985: ABC transporter substrate-binding protein [K10013]
D8682_11680: ABC transporter substrate-binding protein [K10013]
argT (D8682_22500): lysine/arginine/ornithine ABC transporter substrate-binding protein ArgT [K10013]
hisM (D8682_22515): histidine ABC transporter permease HisM [K10015]
hisQ (D8682_22510): histidine ABC transporter permease HisQ [K10016]
hisP (D8682_22520): histidine ABC transporter ATP-binding protein HisP [K10017; EC 7.4.2.1]
hisJ (D8682_22505): histidine ABC transporter substrate-binding protein HisJ [K10014]
glnH (D8682_07980): glutamine ABC transporter substrate-binding protein GlnH [K10036]
glnP (D8682_07985): glutamine ABC transporter permease GlnP [K10037]
glnQ (D8682_07990): glutamine ABC transporter ATP-binding protein GlnQ [K10038; EC 7.4.2.1]
D8682_07835: arginine ABC transporter substrate-binding protein [K09996]
D8682_07820: arginine ABC transporter substrate-binding protein [K09997]
artM (D8682_07830): arginine ABC transporter permease ArtM [K09998]
artQ (D8682_07825): arginine ABC transporter permease ArtQ [K09999]
artP (D8682_07815): arginine ABC transporter ATP-binding protein ArtP [K10000; EC 7.4.2.1]
D8682_09120: glutamate/aspartate ABC transporter substrate-binding protein [K10001]
D8682_25765: amino acid ABC transporter substrate-binding protein [K10001]
gltK (D8682_09130): glutamate/aspartate ABC transporter permease GltK [K10002]
D8682_09125: amino acid ABC transporter permease [K10003]
D8682_09135: amino acid ABC transporter ATP-binding protein [K10004; EC 7.4.2.1]
D8682_17625: amino acid ABC transporter substrate-binding protein [K09969]
D8682_17620: amino acid ABC transporter permease [K09970]
D8682_17615: amino acid ABC transporter permease [K09971]
D8682_17610: amino acid ABC transporter ATP-binding protein [K09972; EC 7.4.2.1]
D8682_06095: cystine ABC transporter substrate-binding protein [K02424]
D8682_06085: cystine ABC transporter permease [K10009]
yecC (D8682_06080): L-cystine ABC transporter ATP-binding protein YecC [K10010; EC 7.4.2.1]
D8682_16200: branched-chain amino acid ABC transporter substrate-binding protein [K01999]
livk (D8682_16215): high-affinity branched-chain amino acid ABC transporter substrate-binding protein LivK [K01999]
D8682_24440: branched-chain amino acid ABC transporter substrate-binding protein [K01999]
livH (D8682_16220): high-affinity branched-chain amino acid ABC transporter permease LivH [K01997]
D8682_24445: branched-chain amino acid ABC transporter permease LivH [K01997]
livM (D8682_16225): high-affinity branched-chain amino acid ABC transporter permease LivM [K01998]
livM (D8682_24450): high-affinity branched-chain amino acid ABC transporter permease LivM [K01998]
D8682_16230: ABC transporter ATP-binding protein [K01995]
D8682_24455: ATP-binding cassette domain-containing protein [K01995]
livF (D8682_16235): high-affinity branched-chain amino acid ABC transporter ATP-binding protein LivF [K01996]
D8682_24460: ABC transporter ATP-binding protein [K01996]
D8682_10185: MetQ/NlpA family ABC transporter substrate-binding protein [K02073]
D8682_10980: MetQ/NlpA family lipoprotein [K02073]
D8682_10195: ABC transporter permease [K02072]
metI (D8682_10975): D-methionine ABC transporter permease MetI [K02072]
D8682_10190: ATP-binding cassette domain-containing protein [K02071]
metN (D8682_10970): D-methionine ABC transporter, ATP-binding protein [K02071]
urtA (D8682_02600): urea ABC transporter substrate-binding protein [K11959]
urtB (D8682_02605): urea ABC transporter permease subunit UrtB [K11960]
urtC (D8682_02610): urea ABC transporter permease subunit UrtC [K11961]
urtD (D8682_02615): urea ABC transporter ATP-binding protein UrtD [K11962]
urtE (D8682_02620): urea ABC transporter ATP-binding subunit UrtE [K11963]
D8682_08290: ATP-binding cassette domain-containing protein [K11963]
D8682_03420: oligopeptide ABC transporter substrate-binding protein OppA [K15580]
D8682_07325: oligopeptide ABC transporter substrate-binding protein OppA [K15580]
oppA (D8682_26070): oligopeptide ABC transporter substrate-binding protein OppA [K15580]
oppB (D8682_26075): oligopeptide ABC transporter permease OppB [K15581]
oppC (D8682_26080): oligopeptide ABC transporter permease OppC [K15582]
oppD (D8682_26085): oligopeptide ABC transporter ATP-binding protein OppD [K15583]
oppF (D8682_26090): oligopeptide ABC transporter ATP-binding protein OppF [K10823]
D8682_02480: ABC transporter substrate-binding protein [K12368]
D8682_02560: ABC transporter substrate-binding protein [K12368]
D8682_15865: ABC transporter substrate-binding protein [K12368]
dppB (D8682_15870): dipeptide ABC transporter permease DppB [K12369]
dppC (D8682_15875): dipeptide ABC transporter permease DppC [K12370]
D8682_15880: dipeptide ABC transporter ATP-binding protein [K12371]
D8682_15885: ABC transporter ATP-binding protein [K12372]
sapA (D8682_03590): peptide ABC transporter substrate-binding protein SapA [K19226]
sapB (D8682_03595): peptide ABC transporter permease SapB [K19227]
sapC (D8682_03600): peptide ABC transporter permease SapC [K19228]
sapD (D8682_03605): peptide ABC transporter ATP-binding protein SapD [K19229]
sapF (D8682_03610): peptide ABC transporter ATP-binding protein SapF [K19230]
gsiB (D8682_23300): glutathione ABC transporter substrate-binding protein GsiB [K13889]
gsiC (D8682_23305): glutathione ABC transporter permease GsiC [K13890]
gsiD (D8682_23310): glutathione ABC transporter permease GsiD [K13891]
gsiA (D8682_23295): glutathione ABC transporter ATP-binding protein GsiA [K13892]
D8682_23050: ABC transporter substrate-binding protein [K13893]
yejB (D8682_23045): microcin C ABC transporter permease YejB [K13894]
D8682_23040: ABC transporter permease subunit [K13895]
yejF (D8682_23035): microcin C ABC transporter ATP-binding protein YejF [K13896]
D8682_09780: Fe2+-enterobactin ABC transporter substrate-binding protein [K23185]
D8682_09790: Fe(3+)-siderophore ABC transporter permease [K23186]
D8682_09795: iron-enterobactin ABC transporter permease [K23187]
D8682_09800: iron-enterobactin ABC transporter ATP-binding protein [K23188; EC 7.2.2.17, 7.2.2.-]
fhuD (D8682_11210): Fe(3+)-hydroxamate ABC transporter substrate-binding protein FhuD [K23227]
fhuB (D8682_11205): Fe(3+)-hydroxamate ABC transporter permease FhuB [K23228]
fhuC (D8682_11215): Fe3+-hydroxamate ABC transporter ATP-binding protein FhuC [K10829; EC 7.2.2.16]
btuF (D8682_11170): vitamin B12 ABC transporter substrate-binding protein BtuF [K06858]
btuC (D8682_25470): vitamin B12 ABC transporter permease BtuC [K06073]
btuD (D8682_25480): vitamin B12 ABC transporter ATP-binding protein BtuD [K06074; EC 7.6.2.8]
znuA (D8682_04800): zinc ABC transporter substrate-binding protein ZnuA [K09815]
znuB (D8682_04810): zinc ABC transporter permease subunit ZnuB [K09816]
znuC (D8682_04805): zinc ABC transporter ATP-binding protein ZnuC [K09817; EC 7.2.2.20]
D8682_20880: energy-coupling factor ABC transporter substrate-binding protein [K02009]
D8682_24265: energy-coupling factor ABC transporter substrate-binding protein [K02009]
cbiM (D8682_20875): cobalt ECF transporter S component CbiM [K02007]
D8682_24260: cobalamin biosynthesis protein CbiM [K02007]
D8682_20885: energy-coupling factor ABC transporter transmembrane protein [K02008]
D8682_24270: energy-coupling factor ABC transporter transmembrane protein [K02008]
D8682_20890: energy-coupling factor ABC transporter ATP-binding protein [K02006]
D8682_24275: ATP-binding cassette domain-containing protein [K02006]
lsrB (D8682_18530): autoinducer 2 ABC transporter substrate-binding protein LsrB [K10555]
lsrC (D8682_18520): autoinducer 2 ABC transporter permease LsrC [K10556]
D8682_18525: autoinducer 2 import system permease LsrD [K10557]
lsrA (D8682_18515): autoinducer 2 ABC transporter ATP-binding protein LsrA [K10558]
lolC (D8682_24500): lipoprotein-releasing ABC transporter permease subunit LolC [K09808]
lolE (D8682_24510): lipoprotein-releasing ABC transporter permease subunit LolE [K09808]
lolD (D8682_24505): lipoprotein-releasing ABC transporter ATP-binding protein LolD [K09810; EC 7.6.2.-]
ccmD (D8682_22280): heme exporter protein CcmD [K02196]
D8682_22275: heme ABC transporter permease [K02195]
ccmB (D8682_22270): heme exporter protein CcmB [K02194]
ccmA (D8682_22265): cytochrome c biogenesis heme-transporting ATPase CcmA [K02193; EC 7.6.2.5]
lptF (D8682_18415): lipopolysaccharide ABC transporter permease LptF [K07091]
lptG (D8682_18420): lipopolysaccharide ABC transporter permease LptG [K11720]
D8682_17995: lipopolysaccharide ABC transporter ATP-binding protein [K06861; EC 7.5.2.5]
ftsX (D8682_16190): cell division protein FtsX [K09811]
ftsE (D8682_16185): cell division ATP-binding protein FtsE [K09812]
msbA (D8682_07590): lipid A ABC transporter ATP-binding protein/permease MsbA [K11085; EC 7.5.2.6]
D8682_10275: SmdA family multidrug ABC transporter permease/ATP-binding protein [K18889]
D8682_10270: SmdB family multidrug efflux ABC transporter permease/ATP-binding protein [K18890]
D8682_19805: type I secretion system permease/ATPase [K12541]
D8682_21030: type I secretion system permease/ATPase [K12541]
cydC (D8682_07710): cysteine/glutathione ABC transporter ATP-binding protein/permease CydC [K16012]
cydD (D8682_07705): cysteine/glutathione ABC transporter permease/ATP-binding protein CydD [K16013]
macB (D8682_07740): macrolide ABC transporter ATP-binding protein/permease MacB [K05685; EC 7.6.2.-]
D8682_08385: multidrug ABC transporter permease/ATP-binding protein [K06159]
